One subsystem of 93222.14 (emmamglass/ProbioticsAndWomensHealth), a genome-scale metabolic model of Pandoraea sputorum: 13 reactions and 28 genes.
The model file names no subsystems; reactions are grouped by the subsystem or pathway that their identifiers have in BiGG, VMH, KEGG or MetaCyc, so a group may be only a fragment of its pathway.
Gene identifiers with a prefix, such as ssb:SSUBM407_1650, appear to be sequence matches in KEGG and can belong to other species.

- N-Succinyl-L-2,6-diaminopimelate + H2O <=> LL-2,6-Diaminopimelate + Succinate in the cytosol. N-Succinyl-LL-2,6-diaminoheptanedioate amidohydrolase (EC 3.5.1.18), encoded by ssb:SSUBM407_1650 or mhi:Mhar_1891 or pspu:NA29_17470.
- 2-Oxoglutarate + LL-2,6-Diaminopimelate => H2O + L-Glutamate + H+ + tetrahydrodipicolinate in the cytosol. Ll-Dap Aminotransferase (EC 2.6.1.83), encoded by ava:Ava_0017.
- 2-Oxoglutarate + N-Succinyl-L-2,6-diaminopimelate <=> N-Succinyl-L-2-amino-6-oxopimelate + L-Glutamate in the cytosol. N-Succinyl-L-2,6-Diaminoheptanedioate:2-Oxoglutarate Amino-Transferase (EC 2.6.1.17), encoded by pspu:NA29_23930 or pspu:NA29_17455.
- L-2-Aminoadipate + 2-Oxoglutarate <=> L-Glutamate + 2-Oxoadipate in the cytosol. 2-Aminoadipic Aminotransferase (EC 2.6.1.39), encoded by kbs:EPA93_25850 or dgi:Desgi_0526 or pspu:NA29_22790 or ctm:Cabther_A1999 or dai:Desaci_2415 or pspu:NA29_19635 or bmj:BMULJ_03369 or sti:Sthe_2225 or dor:Desor_4580.
- H2O + Succinyl-CoA + tetrahydrodipicolinate <=> N-Succinyl-L-2-amino-6-oxopimelate + CoA in the cytosol. Succinyl-Coa:2,3,4,5-Tetrahydropyridine-2,6-Dicarboxylate N-Succinyltransferase (EC 2.3.1.117), encoded by pspu:NA29_17460 or sper:EW093_11820.
- tetrahydrodipicolinate + NAD <=> Dihydrodipicolinate + NADH + H+ in the cytosol. (S)-2,3,4,5-tetrahydropyridine-2,6-dicarboxylate:NAD(P)+ oxidoreductase (EC 1.3.1.26), encoded by pspu:NA29_00995.
- NADP + tetrahydrodipicolinate <=> NADPH + H+ + Dihydrodipicolinate in the cytosol. (S)-2,3,4,5-tetrahydropyridine-2,6-dicarboxylate:NAD(P)+ oxidoreductase (EC 1.3.1.26), encoded by pspu:NA29_00995.
- H2O + Acetyl-CoA + tetrahydrodipicolinate <=> L-2-Acetamido-6-oxopimelate + CoA in the cytosol. Acetyl-CoA:L-2,3,4,5-tetrahydrodipicolinate N2-acetyltransferase (EC 2.3.1.89), encoded by panc:E2636_10900.
- LL-2,6-Diaminopimelate <=> meso-2,6-Diaminopimelate in the cytosol. DAPE (EC 5.1.1.7), encoded by pspu:NA29_05375.
- meso-2,6-Diaminopimelate + H+ => L-Lysine + CO2 in the cytosol. DAP-decarboxylase (EC 4.1.1.20), encoded by pspu:NA29_02590 or caer:CSV91_01285.
- Saccharopine + H2O + NAD <=> NADH + 2-Oxoglutarate + L-Lysine + H+ in the cytosol. N6-(L-1,3-Dicarboxypropyl)-L-Lysine:Nad+ Oxidoreductase (L-Lysine-Forming) (EC 1.5.1.7), encoded by bxe:Bxe_A1992.
- ATP + meso-2,6-Diaminopimelate + UDP-N-acetylmuramoyl-L-alanyl-D-glutamate => UDP-N-acetylmuramoyl-L-alanyl-D-gamma-glutamyl-meso-2-6-diaminopimelate + ADP + Phosphate + H+ in the cytosol. Udp-N-Acetylmuramoyl-L-Alanyl-D-Glutamate:(L)-Meso-2,6-Diaminoheptanedioate Gamma-Ligase (Adp-Forming) (EC 6.3.2.13), encoded by pspu:NA29_01395.
- UDP-N-acetylmuramoyl-L-alanyl-D-gamma-glutamyl-meso-2-6-diaminopimelate + ATP + Ala-Ala <=> UDP-N-acetylmuramoyl-L-alanyl-D-glutamyl-6-carboxy-L-lysyl-D-alanyl- D-alanine + ADP + Phosphate + H+ in the cytosol. UDP-N-acetylmuramoyl-L-alanyl-D-glutamyl-meso-2,6-diaminopimeloyl-D-alanyl-D-alanine synthetase (EC 6.3.2.10, 6.3.2.15), encoded by halk:CUU95_12670 or hmo:HM1_1592 or pspu:NA29_01390 or net:Neut_0908.

Genes: pspu:NA29_02590, caer:CSV91_01285, ssb:SSUBM407_1650, mhi:Mhar_1891, pspu:NA29_17470, halk:CUU95_12670, hmo:HM1_1592, pspu:NA29_01390, net:Neut_0908, pspu:NA29_23930, pspu:NA29_17455, bxe:Bxe_A1992, kbs:EPA93_25850, dgi:Desgi_0526, pspu:NA29_22790, ctm:Cabther_A1999, dai:Desaci_2415, pspu:NA29_19635, bmj:BMULJ_03369, sti:Sthe_2225, dor:Desor_4580, pspu:NA29_00995, ava:Ava_0017, pspu:NA29_05375, pspu:NA29_01395, pspu:NA29_17460, sper:EW093_11820, panc:E2636_10900

Subsystem: Lysine biosynthesis